A KEGG organism pathway
Organism: Flavisolibacter ginsenosidimutans (Prokaryotes > Bacteria > Bacteroidota > Flavisolibacter)
The steps and any description are KEGG's general ones. This genome's genes are matched to them by orthology.

Reaction sequence 1 (genes listed for only part of it)
(1) GTP => Formamidopyrimidine nucleoside triphosphate. GTP + H2O <=> Formamidopyrimidine nucleoside triphosphate (R00428, EC 3.5.4.16). Catalysed by GTP cyclohydrolase IA: folE (FSB75_00680), folE (FSB75_07930).
(2) Formamidopyrimidine nucleoside triphosphate => 2,5-Diaminopyrimidine nucleoside triphosphate. Formamidopyrimidine nucleoside triphosphate + H2O <=> 2,5-Diaminopyrimidine nucleoside triphosphate + Formate (R05046, EC 3.5.4.16). Catalysed by GTP cyclohydrolase IA: folE.
(3) 2,5-Diaminopyrimidine nucleoside triphosphate <=> 2,5-Diamino-6-(5'-triphosphoryl-3',4'-trihydroxy-2'-oxopentyl)-amino-4-oxopyrimidine (R05048, EC 3.5.4.16). Catalysed by GTP cyclohydrolase IA: folE.
(4) 2,5-Diamino-6-(5'-triphosphoryl-3',4'-trihydroxy-2'-oxopentyl)-amino-4-oxopyrimidine => 7,8-Dihydroneopterin 3'-triphosphate. 7,8-Dihydroneopterin 3'-triphosphate + H2O <=> 2,5-Diamino-6-(5'-triphosphoryl-3',4'-trihydroxy-2'-oxopentyl)-amino-4-oxopyrimidine (R04639, EC 3.5.4.16). Catalysed by GTP cyclohydrolase IA: folE.
(5) 7,8-Dihydroneopterin 3'-triphosphate => Dihydroneopterin phosphate. Reaction R04638. No gene is listed for this step.
(6) Dihydroneopterin phosphate => 7,8-Dihydroneopterin. Reaction R04621. No gene is listed for this step.
(7) 7,8-Dihydroneopterin => 6-(Hydroxymethyl)-7,8-dihydropterin. 7,8-Dihydroneopterin <=> Glycolaldehyde + 6-(Hydroxymethyl)-7,8-dihydropterin (R03504, EC 4.1.2.25). Catalysed by 7,8-dihydroneopterin aldolase/epimerase/oxygenase: folB (FSB75_05535).
(8) 6-(Hydroxymethyl)-7,8-dihydropterin => 6-Hydroxymethyl-7,8-dihydropterin diphosphate. ATP + 6-(Hydroxymethyl)-7,8-dihydropterin <=> AMP + 6-Hydroxymethyl-7,8-dihydropterin diphosphate (R03503, EC 2.7.6.3). Catalysed by 2-amino-4-hydroxy-6-hydroxymethyldihydropteridine diphosphokinase: folK (FSB75_21160).
(9) From the product of step 7: 6-(Hydroxymethyl)-7,8-dihydropterin => Dihydropteroate. 6-(Hydroxymethyl)-7,8-dihydropterin + 4-Aminobenzoate <=> Dihydropteroate + H2O (R03066, EC 2.5.1.15). Catalysed by dihydropteroate synthase: folP (FSB75_01860).
(10) From the product of step 8: 6-Hydroxymethyl-7,8-dihydropterin diphosphate => Dihydropteroate. 6-Hydroxymethyl-7,8-dihydropterin diphosphate + 4-Aminobenzoate <=> Diphosphate + Dihydropteroate (R03067, EC 2.5.1.15). Catalysed by dihydropteroate synthase: folP.
(11) Dihydropteroate => Dihydrofolate. ATP + Dihydropteroate + L-Glutamate <=> ADP + Orthophosphate + Dihydrofolate (R02237, EC 6.3.2.12, 6.3.2.17). Catalysed by dihydrofolate synthase / folylpolyglutamate synthase: FSB75_03980.
(12) Dihydrofolate <=> Tetrahydrofolate. Tetrahydrofolate + NAD+ <=> Dihydrofolate + NADH + H+ (R00936, EC 1.5.1.3). Catalysed by dihydrofolate reductase: FSB75_09925. Alternatively: Tetrahydrofolate + NADP+ <=> Dihydrofolate + NADPH + H+ (R00939, EC 1.5.1.3). Catalysed by dihydrofolate reductase: FSB75_09925.

Reaction sequence 2 (genes listed for only part of it)
(1) GTP => Formamidopyrimidine nucleoside triphosphate. Reaction R00428 (folE), as in step 1 of reaction sequence 1.
(2) Formamidopyrimidine nucleoside triphosphate => 2,5-Diaminopyrimidine nucleoside triphosphate. Reaction R05046 (folE), as in step 2 of reaction sequence 1.
(3) 2,5-Diaminopyrimidine nucleoside triphosphate => 2,5-Diamino-6-(5'-triphosphoryl-3',4'-trihydroxy-2'-oxopentyl)-amino-4-oxopyrimidine. Reaction R05048 (folE), as in step 3 of reaction sequence 1.
(4) 2,5-Diamino-6-(5'-triphosphoryl-3',4'-trihydroxy-2'-oxopentyl)-amino-4-oxopyrimidine => 7,8-Dihydroneopterin 3'-triphosphate. Reaction R04639 (folE), as in step 4 of reaction sequence 1.
(5) 7,8-Dihydroneopterin 3'-triphosphate => 6-Carboxy-5,6,7,8-tetrahydropterin. 7,8-Dihydroneopterin 3'-triphosphate + H2O <=> 6-Carboxy-5,6,7,8-tetrahydropterin + Acetaldehyde + Triphosphate (R09959, EC 4.1.2.50). Catalysed by 6-pyruvoyltetrahydropterin/6-carboxytetrahydropterin synthase: FSB75_07935, queD (FSB75_10825).
(6) 6-Carboxy-5,6,7,8-tetrahydropterin => 7-Carboxy-7-carbaguanine. 6-Carboxy-5,6,7,8-tetrahydropterin <=> 7-Carboxy-7-carbaguanine + Ammonia (R10002, EC 4.3.99.3). Catalysed by 7-carboxy-7-deazaguanine synthase: FSB75_13530.
(7) 7-Carboxy-7-carbaguanine => 7-Cyano-7-carbaguanine. Reaction R09978. No gene is listed for this step.
(8) 7-Cyano-7-carbaguanine => 7-Aminomethyl-7-carbaguanine. Reaction R07605. No gene is listed for this step.

Further reactions
GTP => 2,5-Diamino-6-(5-phospho-D-ribosylamino)pyrimidin-4(3H)-one. GTP + 4 H2O <=> Formate + 2,5-Diamino-6-(5-phospho-D-ribosylamino)pyrimidin-4(3H)-one + 2 Orthophosphate (R00425, EC 3.5.4.25). Catalysed by 3,4-dihydroxy 2-butanone 4-phosphate synthase / GTP cyclohydrolase II: FSB75_07460.
7,8-Dihydroneopterin 3'-triphosphate => 6-Pyruvoyltetrahydropterin. 7,8-Dihydroneopterin 3'-triphosphate <=> 6-Pyruvoyltetrahydropterin + Triphosphate (R04286, EC 4.2.3.12). Catalysed by 6-pyruvoyltetrahydropterin/6-carboxytetrahydropterin synthase: FSB75_07935, queD.
GTP => (8S)-3',8-Cyclo-7,8-dihydroguanosine 5'-triphosphate. GTP + S-Adenosyl-L-methionine + Reduced acceptor <=> (8S)-3',8-Cyclo-7,8-dihydroguanosine 5'-triphosphate + 5'-Deoxyadenosine + L-Methionine + Acceptor (R09394, EC 4.1.99.22). Catalysed by GTP 3',8-cyclase: moaA (FSB75_09490).
Precursor Z => Molybdopterin. Precursor Z + 2 Thiocarboxy-[sulfur-carrier protein] <=> Molybdopterin + 2 Sulfur-carrier protein (R09395, EC 2.8.1.12). Catalysed by molybdopterin synthase catalytic subunit: FSB75_20140.
Adenylated molybdopterin => Molybdoenzyme molybdenum cofactor. Adenylated molybdopterin + Molybdate <=> Molybdoenzyme molybdenum cofactor + AMP + H2O (R09735, EC 2.10.1.1). Catalysed by molybdopterin molybdotransferase: FSB75_20160.
7,8-Dihydroneopterin => 7,8-Dihydroxanthopterin. 7,8-Dihydroneopterin + Oxygen <=> 7,8-Dihydroxanthopterin + Formate + Glycolaldehyde (R11037, EC 1.13.11.81). Catalysed by 7,8-dihydroneopterin aldolase/epimerase/oxygenase: folB.
7,8-Dihydroneopterin <=> 7,8-Dihydromonapterin (R11073, EC 5.1.99.8). Catalysed by 7,8-dihydroneopterin aldolase/epimerase/oxygenase: folB.
Dihydrofolate <=> Folate. Dihydrofolate + NAD+ <=> Folate + NADH + H+ (R02235, EC 1.5.1.3). Catalysed by dihydrofolate reductase: FSB75_09925.
Folate => Tetrahydrofolate. Tetrahydrofolate + 2 NAD+ <=> Folate + 2 NADH + 2 H+ (R00937, EC 1.5.1.3). Catalysed by dihydrofolate reductase: FSB75_09925.
Tetrahydrofolate <=> THF-L-glutamate. ATP + Tetrahydrofolate + L-Glutamate <=> ADP + Orthophosphate + THF-L-glutamate (R00942, EC 6.3.2.17). Catalysed by dihydrofolate synthase / folylpolyglutamate synthase: FSB75_03980.
Folate => Tetrahydrofolate. Tetrahydrofolate + 2 NADP+ <=> Folate + 2 NADPH + 2 H+ (R00940, EC 1.5.1.3). Catalysed by dihydrofolate reductase: FSB75_09925.
Dihydrofolate <=> Folate. Dihydrofolate + NADP+ <=> Folate + NADPH + H+ (R02236, EC 1.5.1.3). Catalysed by dihydrofolate reductase: FSB75_09925.
4a-Hydroxytetrahydrobiopterin => Dihydrobiopterin. 4a-Hydroxytetrahydrobiopterin <=> Dihydrobiopterin + H2O (R04734, EC 4.2.1.96). Catalysed by 4a-hydroxytetrahydrobiopterin dehydratase: FSB75_16865.
7,8-Dihydrobiopterin => Tetrahydrobiopterin. Tetrahydrobiopterin + NADP+ <=> 7,8-Dihydrobiopterin + NADPH + H+ (R11765, EC 1.5.1.3). Catalysed by dihydrofolate reductase: FSB75_09925.
Molybdoenzyme molybdenum cofactor => Guanylyl molybdenum cofactor. Molybdoenzyme molybdenum cofactor + GTP <=> Guanylyl molybdenum cofactor + Diphosphate (R11581, EC 2.7.7.77). Catalysed by molybdenum cofactor guanylyltransferase: FSB75_09495.
Chorismate => 4-Amino-4-deoxychorismate. Chorismate + L-Glutamine <=> 4-Amino-4-deoxychorismate + L-Glutamate (R01716, EC 2.6.1.85). Catalysed by para-aminobenzoate synthetase component I: FSB75_19990.
THF-polyglutamate <=> THF-polyglutamate. ATP + THF-polyglutamate(n) + L-Glutamate <=> ADP + Orthophosphate + THF-polyglutamate(n+1) (R04241, EC 6.3.2.17). Catalysed by dihydrofolate synthase / folylpolyglutamate synthase: FSB75_03980.

Name of this pathway: Folate biosynthesis - Flavisolibacter ginsenosidimutans
KEGG pathway fgg00790
Class: Metabolism > Metabolism of cofactors and vitamins
